Folate transport and metabolism - Marinobacterium iners
KEGG pathway mgeo04981
Organism: Marinobacterium iners (Prokaryotes > Bacteria > other Gammaproteobacteria > Marinobacterium)
Projected from a reference pathway through KEGG orthologs, so not all of it need apply to this organism.
Class: Organismal Systems > Digestive system

[Genes]
  CFI10_01010: 5-formyltetrahydrofolate cyclo-ligase [K01934; EC 6.3.3.2]
  CFI10_01110: dihydrofolate reductase [K00287; EC 1.5.1.3]
  glyA (CFI10_16355): serine hydroxymethyltransferase [K00600; EC 2.1.2.1]
  CFI10_01105: thymidylate synthase [K00560; EC 2.1.1.45]
  CFI10_09185: methionine synthase [K00548; EC 2.1.1.13]
